CTP biosynthesis via de novo pathway in Micromonospora arida

Class: Pyrimidine metabolism. Proteins placed by automatic annotation (unreviewed entries).

Sub-pathway: UDP from UMP (UMPK route)
Step 1 of 1: UMP kinase (EC 2.7.4.22). Genes: pyrH (DLJ58_07395, A0A3N9XW76)
  UMP + ATP = UDP + ADP [RHEA:24400]

Sub-pathway: CTP from UDP
Step 2 of 2: CTP synthase (glutamine hydrolyzing) (EC 6.3.4.2). Genes: pyrG (DLJ58_33105, A0A3N9WK56)
  UTP + L-glutamine + ATP + H2O = CTP + L-glutamate + ADP + phosphate + 2 H(+) [RHEA:26426]
  L-glutamine + H2O = L-glutamate + NH4(+) [RHEA:15889]
  UTP + NH4(+) + ATP = CTP + ADP + phosphate + 2 H(+) [RHEA:16597]
